Organism: Oropetium thomaeum
Source: PlantRegMap
Method: promoter scan with the factor's binding motif, no further support

Genes with the motif in their promoter (557):
Oropetium_20150105_20545, Oropetium_20150105_14355, Oropetium_20150105_05735, Oropetium_20150105_26640, Oropetium_20150105_27863, Oropetium_20150105_02818, Oropetium_20150105_01216, Oropetium_20150105_17749, Oropetium_20150105_11166, Oropetium_20150105_17987, Oropetium_20150105_05329, Oropetium_20150105_11191, Oropetium_20150105_13145, Oropetium_20150105_22229, Oropetium_20150105_16457, Oropetium_20150105_19695, Oropetium_20150105_19941, Oropetium_20150105_15478, Oropetium_20150105_06140, Oropetium_20150105_11031, Oropetium_20150105_18229, Oropetium_20150105_19617, Oropetium_20150105_10567, Oropetium_20150105_15246, Oropetium_20150105_25701,
Oropetium_20150105_02000, Oropetium_20150105_06558, Oropetium_20150105_00767, Oropetium_20150105_17836, Oropetium_20150105_15131, Oropetium_20150105_24408, Oropetium_20150105_09485, Oropetium_20150105_27380, Oropetium_20150105_08676, Oropetium_20150105_14785, Oropetium_20150105_23975, Oropetium_20150105_00804, Oropetium_20150105_22116, Oropetium_20150105_00301, Oropetium_20150105_06093, Oropetium_20150105_27351, Oropetium_20150105_13502, Oropetium_20150105_14190, Oropetium_20150105_02129, Oropetium_20150105_18084, Oropetium_20150105_04724, Oropetium_20150105_25657, Oropetium_20150105_10599, Oropetium_20150105_17009, Oropetium_20150105_24910,
Oropetium_20150105_18847, Oropetium_20150105_05311, Oropetium_20150105_14369, Oropetium_20150105_19684, Oropetium_20150105_17586, Oropetium_20150105_22393, Oropetium_20150105_21957, Oropetium_20150105_01566, Oropetium_20150105_15620, Oropetium_20150105_24560, Oropetium_20150105_04272, Oropetium_20150105_10533, Oropetium_20150105_17916, Oropetium_20150105_10741, Oropetium_20150105_13726, Oropetium_20150105_10016, Oropetium_20150105_02147, Oropetium_20150105_19463, Oropetium_20150105_13043, Oropetium_20150105_21475, Oropetium_20150105_23140, Oropetium_20150105_15012, Oropetium_20150105_01882, Oropetium_20150105_20825, Oropetium_20150105_06450,
Oropetium_20150105_14585, Oropetium_20150105_14210, Oropetium_20150105_12342, Oropetium_20150105_17517, Oropetium_20150105_16959, Oropetium_20150105_18709, Oropetium_20150105_03376, Oropetium_20150105_07072, Oropetium_20150105_26618, Oropetium_20150105_26932, Oropetium_20150105_11245, Oropetium_20150105_14796, Oropetium_20150105_01663, Oropetium_20150105_15351, Oropetium_20150105_02638, Oropetium_20150105_22442, Oropetium_20150105_14037, Oropetium_20150105_00375, Oropetium_20150105_10563, Oropetium_20150105_12980, Oropetium_20150105_25239, Oropetium_20150105_01774, Oropetium_20150105_07386, Oropetium_20150105_15874, Oropetium_20150105_16178,
Oropetium_20150105_03013, Oropetium_20150105_02670, Oropetium_20150105_11194, Oropetium_20150105_22661, Oropetium_20150105_07631, Oropetium_20150105_20735, Oropetium_20150105_11972, Oropetium_20150105_20977, Oropetium_20150105_11620, Oropetium_20150105_10874, Oropetium_20150105_20439, Oropetium_20150105_16517, Oropetium_20150105_04730, Oropetium_20150105_28052, Oropetium_20150105_17051, Oropetium_20150105_10927, Oropetium_20150105_09987, Oropetium_20150105_10094, Oropetium_20150105_23649, Oropetium_20150105_11300, Oropetium_20150105_25563, Oropetium_20150105_18081, Oropetium_20150105_09264, Oropetium_20150105_24029, Oropetium_20150105_19563,
Oropetium_20150105_23047, Oropetium_20150105_22443, Oropetium_20150105_05213, Oropetium_20150105_20771, Oropetium_20150105_06020, Oropetium_20150105_12909, Oropetium_20150105_14207, Oropetium_20150105_08179, Oropetium_20150105_13714, Oropetium_20150105_14483, Oropetium_20150105_28305, Oropetium_20150105_24807, Oropetium_20150105_16234, Oropetium_20150105_02770, Oropetium_20150105_14484, Oropetium_20150105_00904, Oropetium_20150105_18248, Oropetium_20150105_03817, Oropetium_20150105_22773, Oropetium_20150105_03346, Oropetium_20150105_15751, Oropetium_20150105_02682, Oropetium_20150105_09557, Oropetium_20150105_14784, Oropetium_20150105_09745,
Oropetium_20150105_01112, Oropetium_20150105_15978, Oropetium_20150105_16347, Oropetium_20150105_21038, Oropetium_20150105_27881, Oropetium_20150105_07250, Oropetium_20150105_14371, Oropetium_20150105_06025, Oropetium_20150105_02079, Oropetium_20150105_20767, Oropetium_20150105_21340, Oropetium_20150105_08954, Oropetium_20150105_14383, Oropetium_20150105_08417, Oropetium_20150105_01079, Oropetium_20150105_07201, Oropetium_20150105_23191, Oropetium_20150105_18075, Oropetium_20150105_22154, Oropetium_20150105_05734, Oropetium_20150105_21925, Oropetium_20150105_11521, Oropetium_20150105_22977, Oropetium_20150105_13882, Oropetium_20150105_23452,
Oropetium_20150105_12566, Oropetium_20150105_19984, Oropetium_20150105_12660, Oropetium_20150105_24798, Oropetium_20150105_20340, Oropetium_20150105_15042, Oropetium_20150105_02443, Oropetium_20150105_03448, Oropetium_20150105_26774, Oropetium_20150105_26689, Oropetium_20150105_00623, Oropetium_20150105_16173, Oropetium_20150105_18753, Oropetium_20150105_14951, Oropetium_20150105_22006, Oropetium_20150105_25321, Oropetium_20150105_16395, Oropetium_20150105_05499, Oropetium_20150105_10766, Oropetium_20150105_24556, Oropetium_20150105_06271, Oropetium_20150105_10814, Oropetium_20150105_22429, Oropetium_20150105_00951, Oropetium_20150105_25272,
Oropetium_20150105_27539, Oropetium_20150105_05714, Oropetium_20150105_26466, Oropetium_20150105_22829, Oropetium_20150105_08274, Oropetium_20150105_22763, Oropetium_20150105_24350, Oropetium_20150105_09492, Oropetium_20150105_24852, Oropetium_20150105_13918, Oropetium_20150105_02139, Oropetium_20150105_27581, Oropetium_20150105_19822, Oropetium_20150105_19624, Oropetium_20150105_13198, Oropetium_20150105_11902, Oropetium_20150105_04417, Oropetium_20150105_03992, Oropetium_20150105_18249, Oropetium_20150105_08464, Oropetium_20150105_01840, Oropetium_20150105_23286, Oropetium_20150105_10418, Oropetium_20150105_15615, Oropetium_20150105_19871,
Oropetium_20150105_11667, Oropetium_20150105_28443, Oropetium_20150105_22389, Oropetium_20150105_07594, Oropetium_20150105_01701, Oropetium_20150105_22054, Oropetium_20150105_10415, Oropetium_20150105_01338, Oropetium_20150105_13659, Oropetium_20150105_04306, Oropetium_20150105_01242, Oropetium_20150105_17692, Oropetium_20150105_24190, Oropetium_20150105_20459, Oropetium_20150105_12478, Oropetium_20150105_12842, Oropetium_20150105_10974, Oropetium_20150105_11452, Oropetium_20150105_05107, Oropetium_20150105_23543, Oropetium_20150105_10855, Oropetium_20150105_13823, Oropetium_20150105_24744, Oropetium_20150105_19543, Oropetium_20150105_09992,
Oropetium_20150105_26007, Oropetium_20150105_09451, Oropetium_20150105_06031, Oropetium_20150105_21709, Oropetium_20150105_26192, Oropetium_20150105_03274, Oropetium_20150105_19311, Oropetium_20150105_13272, Oropetium_20150105_11224, Oropetium_20150105_13837, Oropetium_20150105_25277, Oropetium_20150105_24907, Oropetium_20150105_11114, Oropetium_20150105_16047, Oropetium_20150105_07031, Oropetium_20150105_13725, Oropetium_20150105_27177, Oropetium_20150105_10731, Oropetium_20150105_13784, Oropetium_20150105_05544, Oropetium_20150105_10024, Oropetium_20150105_24469, Oropetium_20150105_24427, Oropetium_20150105_00202, Oropetium_20150105_05946,
Oropetium_20150105_16567, Oropetium_20150105_26836, Oropetium_20150105_14558, Oropetium_20150105_14156, Oropetium_20150105_27639, Oropetium_20150105_14309, Oropetium_20150105_02392, Oropetium_20150105_06067, Oropetium_20150105_14649, Oropetium_20150105_24793, Oropetium_20150105_18399, Oropetium_20150105_23513, Oropetium_20150105_23396, Oropetium_20150105_10327, Oropetium_20150105_22436, Oropetium_20150105_13188, Oropetium_20150105_10957, Oropetium_20150105_14598, Oropetium_20150105_18161, Oropetium_20150105_17840, Oropetium_20150105_08608, Oropetium_20150105_21286, Oropetium_20150105_27272, Oropetium_20150105_21339, Oropetium_20150105_00556,
Oropetium_20150105_05985, Oropetium_20150105_25325, Oropetium_20150105_09873, Oropetium_20150105_16816, Oropetium_20150105_12609, Oropetium_20150105_19680, Oropetium_20150105_09416, Oropetium_20150105_19066, Oropetium_20150105_22263, Oropetium_20150105_25937, Oropetium_20150105_11032, Oropetium_20150105_02959, Oropetium_20150105_06135, Oropetium_20150105_24860, Oropetium_20150105_22614, Oropetium_20150105_04262, Oropetium_20150105_08346, Oropetium_20150105_08522, Oropetium_20150105_02273, Oropetium_20150105_27048, Oropetium_20150105_07345, Oropetium_20150105_09705, Oropetium_20150105_22223, Oropetium_20150105_20898, Oropetium_20150105_20086,
Oropetium_20150105_19500, Oropetium_20150105_25367, Oropetium_20150105_01669, Oropetium_20150105_17962, Oropetium_20150105_20772, Oropetium_20150105_12087, Oropetium_20150105_00203, Oropetium_20150105_09204, Oropetium_20150105_24809, Oropetium_20150105_13531, Oropetium_20150105_11371, Oropetium_20150105_24306, Oropetium_20150105_25363, Oropetium_20150105_26611, Oropetium_20150105_03990, Oropetium_20150105_24500, Oropetium_20150105_01907, Oropetium_20150105_09053, Oropetium_20150105_09378, Oropetium_20150105_13547, Oropetium_20150105_14096, Oropetium_20150105_09840, Oropetium_20150105_27665, Oropetium_20150105_15268, Oropetium_20150105_21388,
Oropetium_20150105_25896, Oropetium_20150105_03025, Oropetium_20150105_00814, Oropetium_20150105_24743, Oropetium_20150105_08482, Oropetium_20150105_08050, Oropetium_20150105_18723, Oropetium_20150105_10011, Oropetium_20150105_03777, Oropetium_20150105_08520, Oropetium_20150105_21626, Oropetium_20150105_21493, Oropetium_20150105_07269, Oropetium_20150105_14760, Oropetium_20150105_04281, Oropetium_20150105_06920, Oropetium_20150105_02220, Oropetium_20150105_00480, Oropetium_20150105_18139, Oropetium_20150105_01808, Oropetium_20150105_22839, Oropetium_20150105_26358, Oropetium_20150105_22107, Oropetium_20150105_06516, Oropetium_20150105_09558,
Oropetium_20150105_16631, Oropetium_20150105_17501, Oropetium_20150105_25878, Oropetium_20150105_27634, Oropetium_20150105_27794, Oropetium_20150105_23083, Oropetium_20150105_22128, Oropetium_20150105_01885, Oropetium_20150105_27475, Oropetium_20150105_24856, Oropetium_20150105_14112, Oropetium_20150105_27047, Oropetium_20150105_06479, Oropetium_20150105_09448, Oropetium_20150105_22640, Oropetium_20150105_08655, Oropetium_20150105_14979, Oropetium_20150105_26230, Oropetium_20150105_14693, Oropetium_20150105_25715, Oropetium_20150105_20576, Oropetium_20150105_13993, Oropetium_20150105_27360, Oropetium_20150105_22335, Oropetium_20150105_03118,
Oropetium_20150105_21040, Oropetium_20150105_16445, Oropetium_20150105_14095, Oropetium_20150105_05273, Oropetium_20150105_21887, Oropetium_20150105_00173, Oropetium_20150105_14088, Oropetium_20150105_24717, Oropetium_20150105_11746, Oropetium_20150105_18206, Oropetium_20150105_26279, Oropetium_20150105_20609, Oropetium_20150105_22364, Oropetium_20150105_07864, Oropetium_20150105_11869, Oropetium_20150105_01024, Oropetium_20150105_02293, Oropetium_20150105_19908, Oropetium_20150105_13279, Oropetium_20150105_11419, Oropetium_20150105_18733, Oropetium_20150105_05044, Oropetium_20150105_06768, Oropetium_20150105_09056, Oropetium_20150105_16542,
Oropetium_20150105_20768, Oropetium_20150105_24848, Oropetium_20150105_23577, Oropetium_20150105_25274, Oropetium_20150105_03048, Oropetium_20150105_12556, Oropetium_20150105_28278, Oropetium_20150105_12309, Oropetium_20150105_24897, Oropetium_20150105_11225, Oropetium_20150105_16094, Oropetium_20150105_08025, Oropetium_20150105_04660, Oropetium_20150105_11560, Oropetium_20150105_05493, Oropetium_20150105_26172, Oropetium_20150105_18450, Oropetium_20150105_18444, Oropetium_20150105_15585, Oropetium_20150105_05295, Oropetium_20150105_19742, Oropetium_20150105_27550, Oropetium_20150105_15359, Oropetium_20150105_04677, Oropetium_20150105_15862,
Oropetium_20150105_06069, Oropetium_20150105_21006, Oropetium_20150105_10158, Oropetium_20150105_25704, Oropetium_20150105_24079, Oropetium_20150105_21082, Oropetium_20150105_05272, Oropetium_20150105_03324, Oropetium_20150105_08278, Oropetium_20150105_25901, Oropetium_20150105_15193, Oropetium_20150105_21184, Oropetium_20150105_02808, Oropetium_20150105_12077, Oropetium_20150105_05805, Oropetium_20150105_05040, Oropetium_20150105_05914, Oropetium_20150105_27620, Oropetium_20150105_24758, Oropetium_20150105_27618, Oropetium_20150105_00188, Oropetium_20150105_20233, Oropetium_20150105_20982, Oropetium_20150105_16368, Oropetium_20150105_08876,
Oropetium_20150105_27809, Oropetium_20150105_02857, Oropetium_20150105_25602, Oropetium_20150105_03203, Oropetium_20150105_13024, Oropetium_20150105_17612, Oropetium_20150105_22837, Oropetium_20150105_21075, Oropetium_20150105_17961, Oropetium_20150105_21873, Oropetium_20150105_06122, Oropetium_20150105_23717, Oropetium_20150105_07601, Oropetium_20150105_03273, Oropetium_20150105_11187, Oropetium_20150105_04405, Oropetium_20150105_26271, Oropetium_20150105_05422, Oropetium_20150105_00191, Oropetium_20150105_14768, Oropetium_20150105_21880, Oropetium_20150105_18816, Oropetium_20150105_13186, Oropetium_20150105_03276, Oropetium_20150105_26600,
Oropetium_20150105_11624, Oropetium_20150105_24810, Oropetium_20150105_08037, Oropetium_20150105_22195, Oropetium_20150105_11899, Oropetium_20150105_16433, Oropetium_20150105_01773, Oropetium_20150105_21903, Oropetium_20150105_07529, Oropetium_20150105_09881, Oropetium_20150105_02845, Oropetium_20150105_08130, Oropetium_20150105_03082, Oropetium_20150105_26505, Oropetium_20150105_01785, Oropetium_20150105_23977, Oropetium_20150105_15194, Oropetium_20150105_15288, Oropetium_20150105_10871, Oropetium_20150105_13809, Oropetium_20150105_01047, Oropetium_20150105_06370, Oropetium_20150105_11975, Oropetium_20150105_21341, Oropetium_20150105_26017,
Oropetium_20150105_25503, Oropetium_20150105_12419, Oropetium_20150105_13432, Oropetium_20150105_07340, Oropetium_20150105_06078, Oropetium_20150105_22644, Oropetium_20150105_01756, Oropetium_20150105_25589, Oropetium_20150105_04076, Oropetium_20150105_16307, Oropetium_20150105_24106, Oropetium_20150105_00974, Oropetium_20150105_09235, Oropetium_20150105_21496, Oropetium_20150105_26341, Oropetium_20150105_10185, Oropetium_20150105_28117, Oropetium_20150105_23231, Oropetium_20150105_03602, Oropetium_20150105_16355, Oropetium_20150105_00981, Oropetium_20150105_09918, Oropetium_20150105_26231, Oropetium_20150105_03590, Oropetium_20150105_26329,
Oropetium_20150105_06809, Oropetium_20150105_06372, Oropetium_20150105_20664, Oropetium_20150105_00189, Oropetium_20150105_10862, Oropetium_20150105_11957, Oropetium_20150105_20303

Regulon: Oropetium_20150105_01978 targets
